Organism: Helianthus annuus
Source: MapMan bin assignment (PLAZA 5.0)

Maturase (2):
HanXRQChr10g0297191 HanXRQMTg0579631

Factor (1):
HanXRQChr14g0444491

Factor (1):
HanXRQChr09g0275241

Factor (2):
HanXRQChr13g0401531, HanXRQChr15g0482971

Type-I factor (3):
HanXRQChr07g0188531 HanXRQChr16g0522971 HanXRQChr15g0486511

Factor (2):
HanXRQChr13g0395821, HanXRQChr17g0536801

Helicase (2):
HanXRQChr05g0140441, HanXRQChr16g0517391

Factor (1):
HanXRQChr09g0245761

Factor (2):
HanXRQChr14g0455831, HanXRQChr02g0043781

Factor (2):
HanXRQChr15g0496031, HanXRQChr09g0270071

Factor (2):
HanXRQChr03g0093631, HanXRQChr08g0233851

Factor (1):
HanXRQChr02g0057071

MapMan bin: RNA processing > organelle machinery > pre-mRNA splicing > mitochondrial RNA splicing > group-II intron splicing
Identifier: 16.11.4.2.1
Parent bin: RNA processing > organelle machinery > pre-mRNA splicing > mitochondrial RNA splicing
Child terms with annotated genes: RNA processing > organelle machinery > pre-mRNA splicing > mitochondrial RNA splicing > group-II intron splicing > maturase (MatR) (2); RNA processing > organelle machinery > pre-mRNA splicing > mitochondrial RNA splicing > group-II intron splicing > splicing factor (MISF26) (1); RNA processing > organelle machinery > pre-mRNA splicing > mitochondrial RNA splicing > group-II intron splicing > splicing factor (MISF68) (1); RNA processing > organelle machinery > pre-mRNA splicing > mitochondrial RNA splicing > group-II intron splicing > splicing factor (MISF74) (2); RNA processing > organelle machinery > pre-mRNA splicing > mitochondrial RNA splicing > group-II intron splicing > type-I splicing factor (nMAT1/2) (3); RNA processing > organelle machinery > pre-mRNA splicing > mitochondrial RNA splicing > group-II intron splicing > type-II splicing factor (nMAT3/4) (2); RNA processing > organelle machinery > pre-mRNA splicing > mitochondrial RNA splicing > group-II intron splicing > RNA helicase (PMH) (2); RNA processing > organelle machinery > pre-mRNA splicing > mitochondrial RNA splicing > group-II intron splicing > splicing factor (mTERF) (1); RNA processing > organelle machinery > pre-mRNA splicing > mitochondrial RNA splicing > group-II intron splicing > trans-splicing factor (OTP43) (2); RNA processing > organelle machinery > pre-mRNA splicing > mitochondrial RNA splicing > group-II intron splicing > splicing factor (WTF9) (2); RNA processing > organelle machinery > pre-mRNA splicing > mitochondrial RNA splicing > group-II intron splicing > splicing factor (mCSF) (2); RNA processing > organelle machinery > pre-mRNA splicing > mitochondrial RNA splicing > group-II intron splicing > splicing factor (mPTH) (1)
